EMBL GEMs Pseudonocardia dioxanivorans CB1190: Oxidative Phosphorylation
Organism: Pseudonocardia dioxanivorans CB1190
22 reactions and 55 genes.
The model file names no subsystems; reactions are grouped by the subsystem or pathway that their identifiers have in BiGG, VMH, KEGG or MetaCyc, so a group may be only a fragment of its pathway.

reaction | equation | compartment | EC | gene rule | PMID
Calcium transport via ABC system | ATP [cytosol] + H2O [cytosol] + Calcium [extracellular space] → ADP [cytosol] + Calcium [cytosol] + H+ [cytosol] + Phosphate [cytosol] | several | 3.6.3.8 | WP_013676342.1 | -
Formate dehydrogenase (quinone-8: 2 protons) | Formate [cytosol] + 3 H+ [cytosol] + Ubiquinone-8 [cytosol] → CO2 [cytosol] + Ubiquinol-8 [cytosol] + 2 H+ [extracellular space] | several | 1.2.2.1 | WP_013675409.1 | -
Glucose dehydrogenase (ubiquinone-8 as acceptor) (periplasm) | Ubiquinone-8 [cytosol] + D-Glucose [periplasm] + H2O [periplasm] → Ubiquinol-8 [cytosol] + D-Gluconate [periplasm] + H+ [periplasm] | several | - | WP_013677115.1 | -
L-Lactate dehydrogenase (ubiquinone) | L-Lactate + Ubiquinone-8 → Pyruvate + Ubiquinol-8 | cytosol | 1.1.2.3 | WP_013674725.1 or WP_013677218.1 or WP_013677362.1 | -
Pyruvate oxidase | H2O + Pyruvate + Ubiquinone-8 → Acetate + CO2 + Ubiquinol-8 | cytosol | - | WP_013674555.1 or WP_013675574.1 | -
NADH2r | H+ + NADH + Ubiquinone → NAD+ + Ubiquinol | cytosol | - | WP_013677585.1 and WP_013677586.1 and WP_013677587.1 and WP_013677588.1 and WP_013677589.1 and WP_013677590.1 and WP_013677591.1 and WP_013677593.1 and WP_013677594.1 and WP_013677595.1 and WP_013677596.1 and WP_013677597.1 and WP_013677598.1 and WP_041760412.1 | -
NADH dehydrogenase (ubiquinone-8 ) | H+ + NADH + Ubiquinone-8 → NAD+ + Ubiquinol-8 | cytosol | - | WP_013673096.1 or WP_013675557.1 or WP_013678394.1 or (WP_013677585.1 and WP_013677586.1 and WP_013677587.1 and WP_013677588.1 and WP_013677589.1 and WP_013677590.1 and WP_013677591.1 and WP_013677593.1 and WP_013677594.1 and WP_013677595.1 and WP_013677596.1 and WP_013677597.1 and WP_013677598.1 and WP_041760412.1) | -
NADH dehydrogenase (demethylmenaquinone-8 & 0 protons) | 2-Demethylmenaquinone 8 + H+ + NADH → 2-Demethylmenaquinol 8 + NAD+ | cytosol | - | WP_013675557.1 or WP_013678394.1 or (WP_013677585.1 and WP_013677586.1 and WP_013677587.1 and WP_013677588.1 and WP_013677589.1 and WP_013677590.1 and WP_013677591.1 and WP_013677593.1 and WP_013677594.1 and WP_013677595.1 and WP_013677596.1 and WP_013677597.1 and WP_013677598.1 and WP_041760412.1) | -
NADPH Quinone Reductase (Ubiquinone-8) | H+ + NADPH + Ubiquinone-8 → NADP+ + Ubiquinol-8 | cytosol | - | WP_013675513.1 | -
NAD transhydrogenase | NAD+ + NADPH → NADH + NADP+ | cytosol | 1.6.1.3 | WP_013677440.1 and WP_013677441.1 and WP_041760037.1 | -
Nitrate reductase (Ubiquinol-8) | 2 H+ [cytosol] + Nitrate [cytosol] + Ubiquinol-8 [cytosol] → H2O [cytosol] + Nitrite [cytosol] + Ubiquinone-8 [cytosol] + 2 H+ [extracellular space] | several | - | WP_013676376.1 and WP_013676377.1 and WP_013676378.1 and WP_013676379.1 | -
Nitrite Reductase (NADH) | 5 H+ + 3 NADH + Nitrite → 2 H2O + 3 NAD+ + Ammonium | cytosol | 1.7.1.4 | (WP_013673280.1 and WP_013678304.1) or (WP_013673281.1 and WP_013673282.1 and WP_013676573.1) | -
QRr | H+ + NADPH + Ubiquinone → NADP+ + Ubiquinol | cytosol | - | WP_041759155.1 | -
Thioredoxin reductase (NADPH) | H+ + NADPH + Oxidized thioredoxin → NADP+ + Reduced thioredoxin | cytosol | 1.8.1.9 | WP_013674357.1 or WP_013675562.1 or WP_013676359.1 or WP_013677522.1 or WP_013678648.1 | -
Crotonobetainyl-CoA: carnitine CoA transferase | L-Carnitine + Crotonobetainyl-CoA ⇌ L-Carnitinyl-CoA + Crotonobetaine | cytosol | 2.8.3.21 | WP_013673974.1 | -
Carnityl-CoA dehydratse | L-Carnitinyl-CoA ⇌ Crotonobetainyl-CoA + H2O | cytosol | 4.2.1.149 | WP_013674701.1 or WP_013674802.1 | -
CYO1a | 2 H+ [cytosol] + 2 Ferricytochrome c [cytosol] + Ubiquinol [cytosol] → 2 H+ [extracellular space] + 2 Ferrocytochrome c C42H53FeN8O6S2 [cytosol] + Ubiquinone [cytosol] | several | - | WP_013674878.1 and WP_013674879.1 and WP_013674880.1 | -
CYO1b | 0.5 O2 + 2 Ferrocytochrome c C42H53FeN8O6S2 → H2O + 2 Ferricytochrome c | cytosol | - | WP_013673669.1 and WP_013675514.1 and WP_049803674.1 and WP_083845473.1 | -
L-Lactate dehydrogenase (menaquinone) | L-Lactate + Menaquinone 8 → Menaquinol 8 + Pyruvate | cytosol | 1.1.2.3 | WP_013674725.1 or WP_013677218.1 or WP_013677362.1 | -
Nitrate reductase (Menaquinol-8) | 2 H+ [cytosol] + Menaquinol 8 [cytosol] + Nitrate [cytosol] → H2O [cytosol] + Menaquinone 8 [cytosol] + Nitrite [cytosol] + 2 H+ [extracellular space] | several | - | WP_013676376.1 and WP_013676377.1 and WP_013676378.1 and WP_013676379.1 | -
NADH dehydrogenase (menaquinone-8 & 0 protons) | H+ + Menaquinone 8 + NADH → Menaquinol 8 + NAD+ | cytosol | - | WP_013675557.1 or WP_013678394.1 or WP_041763398.1 or (WP_013677585.1 and WP_013677586.1 and WP_013677587.1 and WP_013677588.1 and WP_013677589.1 and WP_013677590.1 and WP_013677591.1 and WP_013677593.1 and WP_013677594.1 and WP_013677595.1 and WP_013677596.1 and WP_013677597.1 and WP_013677598.1 and WP_041760412.1) | -
NADPH Quinone Reductase (Menaquinone-8) | H+ + Menaquinone 8 + NADPH → Menaquinol 8 + NADP+ | cytosol | - | WP_041763398.1 | -

Genes: WP_013676342.1, WP_013673974.1, WP_013674701.1, WP_013674802.1, WP_013674878.1, WP_013674879.1, WP_013674880.1, WP_013673669.1, WP_013675514.1, WP_049803674.1, WP_083845473.1, WP_013675409.1, WP_013677115.1, WP_013674725.1, WP_013677218.1, WP_013677362.1, WP_013675557.1, WP_013678394.1, WP_041763398.1, WP_013677585.1, WP_013677586.1, WP_013677587.1, WP_013677588.1, WP_013677589.1, WP_013677590.1, WP_013677591.1, WP_013677593.1, WP_013677594.1, WP_013677595.1, WP_013677596.1, WP_013677597.1, WP_013677598.1, WP_041760412.1, WP_013673096.1, WP_013675513.1, WP_013677440.1, WP_013677441.1, WP_041760037.1, WP_013676376.1, WP_013676377.1, WP_013676378.1, WP_013676379.1, WP_013673280.1, WP_013678304.1, WP_013673281.1, WP_013673282.1, WP_013676573.1, WP_013674555.1, WP_013675574.1, WP_041759155.1, WP_013674357.1, WP_013675562.1, WP_013676359.1, WP_013677522.1, WP_013678648.1